Citrobacter braakii RHB02-E3-C05

Carbohydrate-active enzymes of this genome, by CAZy family (locus or protein name [GenBank protein]).
Taxonomy ID: 57706
Lineage: cellular organisms; Bacteria; Pseudomonadati; Pseudomonadota; Gammaproteobacteria; Enterobacterales; Enterobacteriaceae; Citrobacter; Citrobacter freundii complex
Glycoside Hydrolases (GH) in 66 proteins; GlycosylTransferases (GT) in 46 proteins; Carbohydrate Esterases (CE) in 5 proteins; Carbohydrate-Binding Modules (CBM) in 10 proteins

GH1 (4): NFJ22_05150 [WFV19150.1]; NFJ22_06345 [WFV19363.1]; NFJ22_00220 [WFV18222.1]; NFJ22_04230 (BglA) [WFV18978.1]
GH2 (2): NFJ22_03135 (EbgA) [WFV18768.1]; NFJ22_19370 [WFV17159.1]
GH3 (2): NFJ22_15265 (NagZ) [WFV16391.1]; NFJ22_08715 (BglX) [WFV19808.1]
GH4 (6): NFJ22_06220 [WFV19339.1]; NFJ22_00075 [WFV18193.1]; NFJ22_22840 (MelA) [WFV17799.1]; NFJ22_22005 [WFV17653.1]; NFJ22_14160 [WFV16201.1]; NFJ22_17200 [WFV16755.1]
GH5 (1): NFJ22_22115 [WFV17675.1]
GH13 (5): NFJ22_21905 (TreC) [WFV17633.1]; NFJ22_03115 [WFV18764.1]; NFJ22_09740 (AmyA) [WFV20001.1]; NFJ22_12025 [WFV20413.1]; NFJ22_00730 (MalS) [WFV18319.1]
GH18 (3): NFJ22_14365 [WFV16238.1]; NFJ22_24970 [WFV18168.1]; NFJ22_21105 [WFV17486.1]
GH23 (4): NFJ22_03930 (MltC) [WFV18920.1]; NFJ22_21255 (SltY) [WFV17513.1]; NFJ22_10795 (EmtA) [WFV20197.1]; NFJ22_06015 (MltF) [WFV19300.1]
GH23+CBM50+CBM50 (1): NFJ22_20140 (MltD) [WFV17304.1]
GH24 (4): NFJ22_00985 [WFV18367.1]; NFJ22_11505 [WFV20323.1]; NFJ22_14930 [WFV16339.1]; NFJ22_10265 [WFV20098.1]
GH31 (3): NFJ22_21125 [WFV17488.1]; NFJ22_24215 [WFV18044.1]; NFJ22_00345 (YicI) [WFV18246.1]
GH32 (2): NFJ22_19605 [WFV17205.1]; NFJ22_19615 [WFV17207.1]
GH36 (1): NFJ22_20565 [WFV17381.1]
GH37 (2): NFJ22_01000 [WFV18370.1]; NFJ22_10810 [WFV20199.1]
GH38 (2): NFJ22_17430 (MngB) [WFV16794.1]; NFJ22_23980 [WFV17998.1]
GH43 (1): NFJ22_20625 [WFV17392.1]
GH43+CBM91 (1): NFJ22_13480 [WFV16082.1]
GH65 (1): NFJ22_12060 [WFV20420.1]
GH73 (1): NFJ22_15470 (FlgJ) [WFV16429.1]
GH77 (1): NFJ22_01440 (MalQ) [WFV18454.1]
GH78 (1): NFJ22_10080 [WFV20063.1]
GH88 (1): NFJ22_24085 [WFV18019.1]
GH102 (1): NFJ22_04620 (MltA) [WFV19048.1]
GH103 (1): NFJ22_05225 (MltB) [WFV19163.1]
GH104 (1): NFJ22_07210 [WFV20592.1]
GH105 (1): NFJ22_10105 [WFV20067.1]
GH108 (1): NFJ22_07530 [WFV19582.1]
GH130 (1): NFJ22_03120 [WFV18765.1]
GH186 (2): NFJ22_15625 (MdoG) [WFV20677.1]; NFJ22_12365 [WFV20478.1]
GHnc (3): NFJ22_00735 [WFV18320.1]; NFJ22_00125 [WFV18203.1]; NFJ22_15395 (YceG) [WFV16414.1]
GT2 (10): NFJ22_08105 (ArnC) [WFV19691.1]; NFJ22_15620 (MdoH) [WFV16457.1]; NFJ22_19925 [WFV17263.1]; NFJ22_04375 (PgaC) [WFV19003.1]; NFJ22_00570 [WFV20737.1]; NFJ22_09085 (WcaE) [WFV19880.1]; NFJ22_10740 [WFV20186.1]; NFJ22_09220 [WFV19905.1]; NFJ22_05530 [WFV19219.1]; NFJ22_09065 (WcaA) [WFV19876.1]
GT2+GT25 (1): NFJ22_19920 [WFV17262.1]
GT4 (7): NFJ22_05535 [WFV19220.1]; NFJ22_00525 [WFV18281.1]; NFJ22_00505 [WFV18277.1]; NFJ22_05540 [WFV19221.1]; NFJ22_04330 (TviE) [WFV20567.1]; NFJ22_09140 (WcaL) [WFV19890.1]; NFJ22_09110 (WcaI) [WFV19885.1]
GT5 (1): NFJ22_01400 (GlgA) [WFV18447.1]
GT8 (2): NFJ22_00520 [WFV18280.1]; NFJ22_00515 (WaaO) [WFV18279.1]
GT9 (3): NFJ22_00500 (RfaQ) [WFV18276.1]; NFJ22_00535 (RfaC) [WFV18282.1]; NFJ22_00540 (RfaF) [WFV18283.1]
GT11 (1): NFJ22_09190 [WFV19899.1]
GT19 (1): NFJ22_20290 (LpxB) [WFV17328.1]
GT20 (1): NFJ22_09975 (OtsA) [WFV20043.1]
GT26 (1): NFJ22_24600 (RffM) [WFV18104.1]
GT28 (1): NFJ22_20725 (MurG) [WFV17412.1]
GT30 (1): NFJ22_00495 (WaaA) [WFV18275.1]
GT35 (2): NFJ22_01435 (MalP) [WFV18453.1]; NFJ22_01405 (GlgP) [WFV18448.1]
GT51 (5): NFJ22_06240 (PbpC) [WFV19342.1]; NFJ22_11095 (fragment) [WFV20251.1]; NFJ22_20450 (MrcB) [WFV17359.1]; NFJ22_02465 (MtgA) [WFV18643.1]; NFJ22_01540 (MrcA) [WFV18474.1]
GT56 (1): NFJ22_24610 [WFV18106.1]
GT83 (1): NFJ22_08090 (ArnT) [WFV19688.1]
GT84+GH189+GH94 (1): NFJ22_15125 [WFV16369.1]
GT119 (2): NFJ22_20730 (FtsW) [WFV17413.1]; NFJ22_17865 (MrdB) [WFV16870.1]
GT120 (1): NFJ22_24605 (WzyE) [WFV18105.1]
GT121 (1): NFJ22_00530 (RfaL) [WFV20736.1]
GTnc (1): NFJ22_09075 (WcaC) [WFV19878.1]
CE4+GH153 (1): NFJ22_04370 (PgaB) [WFV19002.1]
CE8 (1): NFJ22_17070 [WFV16730.1]
CE9 (2): NFJ22_06785 [WFV19443.1]; NFJ22_17695 (NagA) [WFV16844.1]
CE11 (1): NFJ22_20695 (LpxC) [WFV17406.1]
CBM13 (1): NFJ22_23680 (fragment) [WFV20722.1]
CBM34+GH13 (1): NFJ22_19085 (MalZ) [WFV17106.1]
CBM48+GH13 (2): NFJ22_01385 (GlgB) [WFV18444.1]; NFJ22_01390 (GlgX) [WFV18445.1]
CBM50 (4): NFJ22_14735 (MepM) [WFV16306.1]; NFJ22_04960 (NlpD) [WFV19112.1]; NFJ22_04300 (ActS) [WFV18991.1]; NFJ22_05410 (LysM) [WFV19195.1]